MapMan bin: Protein homeostasis > ubiquitin-proteasome system > ubiquitin-fold protein conjugation > ubiquitin conjugation (ubiquitylation) > ubiquitin-ligase E3 activities > RBR-type E3 ligase activities > E3 ubiquitin ligase (RBR-Helicase)
Species: Sorghum bicolor
Database: MapMan bin assignment (PLAZA 5.0)
Identifier: 19.2.2.1.4.4.3
Parent bin: Protein homeostasis > ubiquitin-proteasome system > ubiquitin-fold protein conjugation > ubiquitin conjugation (ubiquitylation) > ubiquitin-ligase E3 activities > RBR-type E3 ligase activities

Genes assigned to this bin (1):
- LOC8079212 (ATP-dependent RNA helicase DEAH11, chloroplastic)
